Lipoprotein biosynthesis (N-acyl transfer) in Saccharomonospora amisosensis

Class: Protein modification. Proteins placed by automatic annotation (unreviewed entries).

Member: apolipoprotein N-acyltransferase (EC 2.3.1.269). Genes: lnt (FHU38_002513, A0A7X5UQ40)
  N-terminal S-1,2-diacyl-sn-glyceryl-L-cysteinyl-[lipoprotein] + a glycerophospholipid = N-acyl-S-1,2-diacyl-sn-glyceryl-L-cysteinyl-[lipoprotein] + a 2-acyl-sn-glycero-3-phospholipid + H(+) [RHEA:48228]
